Organism: Duganella aquatilis. Proteins placed by automatic annotation (unreviewed entries).

Sub-pathway: (S)-tetrahydrodipicolinate from L-aspartate
Step 1 of 4: aspartate kinase (EC 2.7.2.4). Genes: GJ698_12520 (A0A844DC45)
  L-aspartate + ATP = 4-phospho-L-aspartate + ADP [RHEA:23776]
Step 2 of 4: aspartate-semialdehyde dehydrogenase (EC 1.2.1.11). Genes: asd (GJ698_27295, A0A844DEI0)
  L-aspartate 4-semialdehyde + phosphate + NADP(+) = 4-phospho-L-aspartate + NADPH + H(+) [RHEA:24284]
Step 3 of 4: 4-hydroxy-tetrahydrodipicolinate synthase (EC 4.3.3.7). Genes: dapA (GJ698_21095, A0A844DC63), dapA (GJ698_26410, A0A844DGU3)
  L-aspartate 4-semialdehyde + pyruvate = (2S,4S)-4-hydroxy-2,3,4,5-tetrahydrodipicolinate + H2O + H(+) [RHEA:34171]
Step 4 of 4: 4-hydroxy-tetrahydrodipicolinate reductase (EC 1.17.1.8). Genes: dapB (GJ698_29460, A0A844DFB7)
  (S)-2,3,4,5-tetrahydrodipicolinate + NAD(+) + H2O = (2S,4S)-4-hydroxy-2,3,4,5-tetrahydrodipicolinate + NADH + H(+) [RHEA:35323]
  (S)-2,3,4,5-tetrahydrodipicolinate + NADP(+) + H2O = (2S,4S)-4-hydroxy-2,3,4,5-tetrahydrodipicolinate + NADPH + H(+) [RHEA:35331]

Sub-pathway: LL-2,6-diaminopimelate from (S)-tetrahydrodipicolinate (succinylase route)
Step 1 of 3: 2,3,4,5-tetrahydropyridine-2,6-dicarboxylate N-succinyltransferase (EC 2.3.1.117). Genes: dapD (GJ698_27690, A0A844DA14)
  (S)-2,3,4,5-tetrahydrodipicolinate + succinyl-CoA + H2O = (S)-2-succinylamino-6-oxoheptanedioate + CoA [RHEA:17325]
Step 3 of 3: succinyl-diaminopimelate desuccinylase (EC 3.5.1.18). Genes: dapE (GJ698_27660, A0A844DBU3)
  N-succinyl-(2S,6S)-2,6-diaminopimelate + H2O = (2S,6S)-2,6-diaminopimelate + succinate [RHEA:22608]

Sub-pathway: DL-2,6-diaminopimelate from LL-2,6-diaminopimelate
Step 1 of 1: diaminopimelate epimerase (EC 5.1.1.7). Genes: dapF (GJ698_20310, A0A844D692)
  (2S,6S)-2,6-diaminopimelate = meso-2,6-diaminopimelate [RHEA:15393]

Sub-pathway: L-lysine from DL-2,6-diaminopimelate
Step 1 of 1: diaminopimelate decarboxylase (EC 4.1.1.20). Genes: lysA (GJ698_23785, A0A844DFZ3)
  meso-2,6-diaminopimelate + H(+) = L-lysine + CO2 [RHEA:15101]

Pathway: L-lysine biosynthesis via DAP pathway (amino-acid biosynthesis) in Duganella aquatilis.
